Mismatch repair - Prevotella communis
KEGG pathway pcou03430
Organism: Prevotella communis (Prokaryotes > Bacteria > Bacteroidota > Prevotella)
Projected from a reference pathway through KEGG orthologs, so not all of it need apply to this organism.
Class: Genetic Information Processing > Replication and repair

## Genes
  mutS (L6468_00055): DNA mismatch repair protein MutS [K03555]
  L6468_12750: Smr/MutS family protein [K07456]
  mutL (L6468_02770): DNA mismatch repair endonuclease MutL [K03572]
  L6468_05315: UvrD-helicase domain-containing protein [K03657; EC 5.6.2.4]
  L6468_07890: UvrD-helicase domain-containing protein [K03657; EC 5.6.2.4]
  xseA (L6468_09470): exodeoxyribonuclease VII large subunit [K03601; EC 3.1.11.6]
  xseB (L6468_09475): exodeoxyribonuclease VII small subunit [K03602; EC 3.1.11.6]
  recJ (L6468_07625): single-stranded-DNA-specific exonuclease RecJ [K07462; EC 3.1.-.-]
  L6468_05050: single-stranded DNA-binding protein [K03111]
  dnaE (L6468_12155): DNA polymerase III subunit alpha [K02337; EC 2.7.7.7]
  dnaN (L6468_03600): DNA polymerase III subunit beta [K02338; EC 2.7.7.7]
  dnaN (L6468_08655): DNA polymerase III subunit beta [K02338; EC 2.7.7.7]
  L6468_04875: DNA polymerase III subunit gamma/tau [K02343; EC 2.7.7.7]
  holA (L6468_10250): DNA polymerase III subunit delta [K02340; EC 2.7.7.7]
  L6468_11765: AAA family ATPase [K02341; EC 2.7.7.7]
  L6468_03605: 3'-5' exonuclease [K02342; EC 2.7.7.7]
  L6468_10720: 3'-5' exoribonuclease [K02342; EC 2.7.7.7]
  ligA (L6468_06975): NAD-dependent DNA ligase LigA [K01972; EC 6.5.1.2]
  L6468_07200: DNA adenine methylase [K06223; EC 2.1.1.72]
  L6468_08760: DNA adenine methylase [K06223; EC 2.1.1.72]
